# Pentose and glucuronate interconversions - Nisaea acidiphila
KEGG pathway naci00040
Organism: Nisaea acidiphila (Prokaryotes > Bacteria > Alphaproteobacteria > Nisaea)
The steps and any description are KEGG's general ones. This genome's genes are matched to them by orthology.
Class: Metabolism > Carbohydrate metabolism

Reactions:
- UDP-glucose <=> UDP-glucuronate. UDP-glucose + H2O + 2 NAD+ <=> UDP-glucuronate + 2 NADH + 2 H+ (R00286, EC 1.1.1.22). Catalysed by UDPglucose 6-dehydrogenase: NUH88_17305.
- D-Glucose 1-phosphate => UDP-glucose. UTP + D-Glucose 1-phosphate <=> Diphosphate + UDP-glucose (R00289, EC 2.7.7.9). Catalysed by UTP--glucose-1-phosphate uridylyltransferase: galU (NUH88_17300).
- D-Xylose => D-Xylonolactone. D-Xylose + NAD+ <=> D-Xylonolactone + NADH + H+ (R01429, EC 1.1.1.175). Catalysed by D-xylose 1-dehydrogenase: NUH88_21450.
- 2,5-Dioxopentanoate => 2-Oxoglutarate. 2,5-Dioxopentanoate + NAD+ + H2O <=> 2-Oxoglutarate + NADH + H+ (R11768, EC 1.2.1.-). Catalysed by alpha-ketoglutaric semialdehyde dehydrogenase: NUH88_19640.
- 4-Deoxy-L-threo-hex-4-enopyranuronate <=> 5-Dehydro-4-deoxy-D-glucuronate (R13196, EC 4.2.99.25). Catalysed by unsaturated pyranuronate lyase: NUH88_07925.
- 2-Dehydro-3-deoxy-D-gluconate <=> (4S)-4,6-Dihydroxy-2,5-dioxohexanoate. 2-Dehydro-3-deoxy-D-gluconate + NAD+ <=> (4S)-4,6-Dihydroxy-2,5-dioxohexanoate + NADH + H+ (R01542, EC 1.1.1.127). Catalysed by 2-dehydro-3-deoxy-D-gluconate 5-dehydrogenase: NUH88_08355.
- D-Ribulose 5-phosphate <=> D-Xylulose 5-phosphate (R01529, EC 5.1.3.1). Catalysed by ribulose-phosphate 3-epimerase: rpe (NUH88_03645).
- D-Ribulose 1-phosphate <=> Glycerone phosphate + Glycolaldehyde (R12696, EC 4.1.2.17). Catalysed by L-fuculose-phosphate aldolase: NUH88_20185.
